MapMan bin: Vesicle trafficking > post-Golgi trafficking > target membrane fusion > regulation > regulatory protein (VPS45)
Species: Cucumis sativus L.
Database: MapMan bin assignment (PLAZA 5.0)
Identifier: 22.3.5.2.1
Parent bin: Vesicle trafficking > post-Golgi trafficking > target membrane fusion > regulation

Genes assigned to this bin (1):
- CsaV3_6G030940
